Photosynthesis > photophosphorylation > chlororespiration > NADH dehydrogenase-like (NDH) complex > electron donor-binding subcomplex E > component NdhS
Selaginella moellendorffii, MapMan bin assignment (PLAZA 5.0)

Identifier: 1.1.8.1.5.1
Parent bin: Photosynthesis > photophosphorylation > chlororespiration > NADH dehydrogenase-like (NDH) complex > electron donor-binding subcomplex E

Genes assigned to this bin (1):
- SMO146G0113
